Organism: Devosia crocina. Proteins placed by automatic annotation (unreviewed entries).

Sub-pathway: L-seryl-tRNA(Sec) from L-serine and tRNA(Sec)
Step 1 of 1: serine--tRNA ligase (EC 6.1.1.11). Genes: serS (SAMN05216456_1538, A0A1I7NBQ4)
  tRNA(Ser) + L-serine + ATP = L-seryl-tRNA(Ser) + AMP + diphosphate + H(+) [RHEA:12292]
  tRNA(Sec) + L-serine + ATP = L-seryl-tRNA(Sec) + AMP + diphosphate + H(+) [RHEA:42580]

Pathway: selenocysteinyl-tRNA(Sec) biosynthesis (aminoacyl-trna biosynthesis) in Devosia crocina.
